Glycerophospholipid metabolism in Rhizobium giardinii

Class: Membrane lipid metabolism. Proteins placed by automatic annotation (unreviewed entries).

Member: glycerol-3-phosphate dehydrogenase [NAD(P)(+)] (EC 1.1.1.94); glycerol-3-phosphate dehydrogenase (NAD(+)) (EC 1.1.1.8). Genes: gpsA (GGD55_003314, A0A7W8UCA9)
  sn-glycerol 3-phosphate + NAD(+) = dihydroxyacetone phosphate + NADH + H(+) [RHEA:11092]
  sn-glycerol 3-phosphate + NADP(+) = dihydroxyacetone phosphate + NADPH + H(+) [RHEA:11096]
